A KEGG organism pathway
Organism: Cohnella candida (Prokaryotes > Bacteria > Bacilli > Cohnella)
The steps and any description are KEGG's general ones. This genome's genes are matched to them by orthology.

Interactions and regulation (reference wiring, genes placed by orthology)
- Sulfate/Thiosulfate is linked to the complex of EAV92_14370 [cysA] + cysW/EAV92_14375 [cysW] + cysT (relation type not given).
- Orthophosphate is linked to the complex of pstB/EAV92_02220 [pstB] + pstA + pstC + pstS/EAV92_02180 [pstS] (relation type not given).
- L-Glutamine is linked to the complex of EAV92_20080 [glnQ] + EAV92_20075 [glnP] + EAV92_20070 [glnH] (relation type not given).
- Orthophosphoric monoester is linked to EAV92_08230 [phnC] (relation type not given).
- Lipopolysaccharide is linked to the complex of EAV92_17325 [wzt] + EAV92_17330 [wzm] (relation type not given).
- Taurine is linked to the complex of EAV92_23045 [tauB] + EAV92_23035 [tauC] + EAV92_23040 [tauA] (relation type not given).
- Bacitracin is linked to the complex of EAV92_00010 [bcrA] + EAV92_00015 [bcrB] (relation type not given).
- Molybdate is linked to the complex of modB + modA (relation type not given).
- L-Cystine is linked to the complex of EAV92_19830 [tcyB] + EAV92_19825 [tcyA] (relation type not given).
- L-Cystine is linked to the complex of EAV92_13210 [tcyN] + EAV92_13215 [tcyM] + EAV92_13220 [tcyL] + EAV92_13225 [tcyK] (relation type not given).
- Maltose/Maltodextrin is linked to ugpC (relation type not given).
- Betaine/Choline/L-Proline is linked to the complex of EAV92_15750 [opuA] + EAV92_15745 [opuC] (relation type not given).
- Galactose oligosaccharide/Cyclomaltodextrin/Maltodextrin is linked to the complex of ugpC + EAV92_12315 [ganQ] + EAV92_12320 [ganP] + EAV92_12325 [cycB] (relation type not given).
- Melibiose/Raffinose/Isomaltotriose is linked to the complex of ugpC + EAV92_02415 [msmG] group (EAV92_02415 [msmG], EAV92_03160 [msmG], EAV92_10980 [msmG], EAV92_11250 [msmG], EAV92_13125 [msmG], EAV92_13240 [msmG], EAV92_13785 [msmG], EAV92_14640 [msmG], EAV92_23185 [msmG], EAV92_23250 [msmG]) + EAV92_02410 [msmF] group (EAV92_02410 [msmF], EAV92_03155 [msmF], EAV92_10250 [msmF], EAV92_10985 [msmF], EAV92_11255 [msmF], EAV92_13130 [msmF], EAV92_13245 [msmF], EAV92_13790 [msmF], EAV92_23180 [msmF], EAV92_23255 [msmF]) + EAV92_02405 [msmE] group (EAV92_02405 [msmE], EAV92_03150 [msmE], EAV92_10255 [msmE], EAV92_10900 [msmE], EAV92_10990 [msmE], EAV92_11225 [msmE], EAV92_13135 [msmE], EAV92_13250 [msmE], EAV92_13795 [msmE], EAV92_14635 [msmE], EAV92_14650 [msmE], EAV92_14655 [msmE], EAV92_23175 [msmE], EAV92_23260 [msmE]) (relation type not given).
- Lactose/L-Arabinose is linked to the complex of EAV92_10885 [lacG] + EAV92_10890 [lacF] + EAV92_10895 [lacE] (relation type not given).
- Mannitol/D-Sorbitol is linked to ugpC (relation type not given).
- D-Methionine is linked to the complex of EAV92_23100 [metN] + EAV92_23095 [metI] + EAV92_23105 [metQ] (relation type not given).
- Sucrose/Maltose/alpha,alpha-Trehalose is linked to the complex of EAV92_22795 [aglE] + ugpC + EAV92_22805 [aglG] + EAV92_22800 [aglF] (relation type not given).
- Aldotetraouronic acid is linked to the complex of EAV92_00025 [lplC] group (EAV92_00025 [lplC], EAV92_01225 [lplC], EAV92_02460 [lplC], EAV92_02500 [lplC], EAV92_02680 [lplC], EAV92_03560 [lplC], EAV92_07080 [lplC], EAV92_11060 [lplC], EAV92_13755 [lplC], EAV92_14725 [lplC], EAV92_16000 [lplC], EAV92_21130 [lplC], EAV92_21320 [lplC], EAV92_21465 [lplC], EAV92_21745 [lplC], EAV92_22700 [lplC], EAV92_22860 [lplC], EAV92_23300 [lplC], EAV92_23465 [lplC], EAV92_23640 [lplC], EAV92_23860 [lplC], EAV92_24235 [lplC]) + EAV92_00030 [lplB] group (EAV92_00030 [lplB], EAV92_01220 [lplB], EAV92_02455 [lplB], EAV92_02495 [lplB], EAV92_02675 [lplB], EAV92_03555 [lplB], EAV92_07075 [lplB], EAV92_11065 [lplB], EAV92_13760 [lplB], EAV92_14730 [lplB], EAV92_16005 [lplB], EAV92_21125 [lplB], EAV92_21315 [lplB], EAV92_21460 [lplB], EAV92_21740 [lplB], EAV92_22695 [lplB], EAV92_22855 [lplB], EAV92_23295 [lplB], EAV92_23460 [lplB], EAV92_23635 [lplB], EAV92_23855 [lplB], EAV92_24230 [lplB]) + EAV92_00045 [lplA] group (EAV92_00045 [lplA], EAV92_01230 [lplA], EAV92_02450 [lplA], EAV92_02485 [lplA], EAV92_02490 [lplA], EAV92_02685 [lplA], EAV92_03565 [lplA], EAV92_07070 [lplA], EAV92_11055 [lplA], EAV92_13750 [lplA], EAV92_14735 [lplA], EAV92_16010 [lplA], EAV92_16110 [lplA], EAV92_21135 [lplA], EAV92_21325 [lplA], EAV92_21455 [lplA], EAV92_21750 [lplA], EAV92_22690 [lplA], EAV92_22850 [lplA], EAV92_23305 [lplA], EAV92_23455 [lplA], EAV92_23470 [lplA], EAV92_23630 [lplA], EAV92_23850 [lplA], EAV92_24240 [lplA]) (relation type not given).
- Oligopeptide is linked to the complex of EAV92_22285 [oppF] + EAV92_22280 [oppD] + EAV92_22275 [oppC] + EAV92_22270 [oppB] + EAV92_22265 [oppA] (relation type not given).
- N-Acetyl-D-glucosamine is linked to the complex of EAV92_12400 [ngcG] + EAV92_12395 [ngcF] + EAV92_12390 [ngcE] (relation type not given).
- Cellobiose is linked to the complex of ugpC + EAV92_06155 [cebG]/EAV92_12510 [cebG] + EAV92_06150 [cebF]/EAV92_12515 [cebF] + EAV92_06160 [cebE]/EAV92_12520 [cebE] (relation type not given).
- Chitobiose is linked to the complex of EAV92_10305 [chiG] + EAV92_10310 [chiF] + EAV92_10315 [chiE] (relation type not given).
- alpha-1,5-L-Arabinobiose/alpha-1,5-L-Arabinotriose/alpha-1,5-L-Arabinotetraose is linked to the complex of ugpC + EAV92_15720 [araQ] + EAV92_15725 [araP] + EAV92_15730 [araN] (relation type not given).
- Chitobiose is linked to ugpC (relation type not given).
- D-Glucose/D-Mannose is linked to the complex of ugpC + EAV92_21050 [gtsC] + EAV92_21055 [gtsB] + EAV92_21060 [gtsA] (relation type not given).
- Adenosine/Inosine/Uridine is linked to the complex of EAV92_11560 [bmpA]/EAV92_12820 [bmpA] + EAV92_11545 [nupC]/EAV92_12805 [nupC] + EAV92_11555 [nupA]/EAV92_12815 [nupA] + EAV92_11550 [nupB]/EAV92_12810 [nupB] (relation type not given).
- Zinc cation is linked to the complex of EAV92_09920 [znuC] + EAV92_09915 [znuB] + EAV92_09925 [znuA] (relation type not given).
- D-Xylose is linked to xylF (relation type not given).
- AI-2/D-Ribose/D-Xylose is linked to the complex of EAV92_02895 [rbsA] group (EAV92_02895 [rbsA], EAV92_15560 [rbsA], EAV92_21800 [rbsA], EAV92_23340 [rbsA]) + rbsC group (rbsC, EAV92_02900 [rbsC], EAV92_15555 [rbsC], EAV92_21795 [rbsC], EAV92_23345 [rbsC]) + EAV92_00515 [rbsB] group (EAV92_00515 [rbsB], EAV92_02710 [rbsB], EAV92_02790 [rbsB], EAV92_02870 [rbsB], EAV92_02875 [rbsB], EAV92_02885 [rbsB], EAV92_12380 [rbsB], EAV92_15550 [rbsB], EAV92_15565 [rbsB], EAV92_21785 [rbsB], EAV92_23335 [rbsB]) (relation type not given).
- D-Galactofuranose is linked to the complex of EAV92_02725 [ytfQ] group (EAV92_02725 [ytfQ], EAV92_02750 [ytfQ], EAV92_14530 [ytfQ], EAV92_14545 [ytfQ]) + EAV92_02730 [ytfR]/EAV92_14560 [ytfR] + yjfF/EAV92_02735 [ytfT]/EAV92_14555 [ytfT] (relation type not given).
- Biotin is linked to EAV92_05450 [bioY] (relation type not given).
- D-Rhamnose is linked to the complex of EAV92_06050 [rhaT] + EAV92_06060 [rhaQ] + EAV92_06055 [rhaP] + rhaS (relation type not given).
- Biotin is linked to the complex of EAV92_18855 [ecfT]/EAV92_20145 [ecfT] + EAV92_05455 [ecfA1]/EAV92_18845 [ecfA1] + EAV92_05450 [bioY] + EAV92_18850 [ecfA2] (relation type not given).

Genes
- EAV92_01580: sulfate ABC transporter substrate-binding protein [K23163]
- EAV92_12455: sulfate ABC transporter substrate-binding protein [K23163]
- EAV92_12460: sulfate ABC transporter substrate-binding protein [K23163]
- EAV92_14365: sulfate ABC transporter substrate-binding protein [K23163]
- cysT (EAV92_01585): sulfate ABC transporter permease subunit CysT [K02046]
- cysT (EAV92_14380): sulfate ABC transporter permease subunit CysT [K02046]
- cysW (EAV92_01590): sulfate ABC transporter permease subunit CysW [K02047]
- EAV92_14375: sulfate ABC transporter permease subunit [K02047]
- EAV92_14370: ABC transporter ATP-binding protein [K02045; EC 7.3.2.3]
- EAV92_23040: taurine ABC transporter substrate-binding protein [K15551]
- EAV92_23035: ABC transporter permease subunit [K15552]
- EAV92_23045: ABC transporter ATP-binding protein [K10831; EC 7.6.2.7]
- modA (EAV92_06285): molybdate ABC transporter substrate-binding protein [K02020]
- modB (EAV92_05735): molybdate ABC transporter permease subunit [K02018]
- EAV92_15745: ABC transporter permease subunit [K05845]
- EAV92_15750: ATP-binding cassette domain-containing protein [K05847; EC 7.6.2.9]
- ugpC (EAV92_20490): sn-glycerol-3-phosphate ABC transporter ATP-binding protein UgpC [K10112; EC 7.5.2.-]
- EAV92_12325: maltose ABC transporter substrate-binding protein [K15770]
- EAV92_12320: sugar ABC transporter permease [K15771]
- EAV92_12315: sugar ABC transporter permease [K15772]
- EAV92_02405: extracellular solute-binding protein [K10117]
- EAV92_03150: extracellular solute-binding protein [K10117]
- EAV92_10255: carbohydrate ABC transporter substrate-binding protein [K10117]
- EAV92_10900: extracellular solute-binding protein [K10117]
- EAV92_10990: extracellular solute-binding protein [K10117]
- EAV92_11225: extracellular solute-binding protein [K10117]
- EAV92_13135: extracellular solute-binding protein [K10117]
- EAV92_13250: extracellular solute-binding protein [K10117]
- EAV92_13795: extracellular solute-binding protein [K10117]
- EAV92_14635: extracellular solute-binding protein [K10117]
- EAV92_14650: extracellular solute-binding protein [K10117]
- EAV92_14655: extracellular solute-binding protein [K10117]
- EAV92_23175: extracellular solute-binding protein [K10117]
- EAV92_23260: extracellular solute-binding protein [K10117]
- EAV92_02410: sugar ABC transporter permease [K10118]
- EAV92_03155: sugar ABC transporter permease [K10118]
- EAV92_10250: ABC transporter permease subunit [K10118]
- EAV92_10985: sugar ABC transporter permease [K10118]
- EAV92_11255: sugar ABC transporter permease [K10118]
- EAV92_13130: sugar ABC transporter permease [K10118]
- EAV92_13245: sugar ABC transporter permease [K10118]
- EAV92_13790: sugar ABC transporter permease [K10118]
- EAV92_23180: sugar ABC transporter permease [K10118]
- EAV92_23255: sugar ABC transporter permease [K10118]
- EAV92_02415: carbohydrate ABC transporter permease [K10119]
- EAV92_03160: carbohydrate ABC transporter permease [K10119]
- EAV92_10980: carbohydrate ABC transporter permease [K10119]
- EAV92_11250: carbohydrate ABC transporter permease [K10119]
- EAV92_13125: carbohydrate ABC transporter permease [K10119]
- EAV92_13240: carbohydrate ABC transporter permease [K10119]
- EAV92_13785: carbohydrate ABC transporter permease [K10119]
- EAV92_14640: carbohydrate ABC transporter permease [K10119]
- EAV92_23185: carbohydrate ABC transporter permease [K10119]
- EAV92_23250: carbohydrate ABC transporter permease [K10119]
- EAV92_10895: sugar ABC transporter substrate-binding protein [K10188]
- EAV92_10890: sugar ABC transporter permease [K10189]
- EAV92_10885: carbohydrate ABC transporter permease [K10190]
- EAV92_22795: carbohydrate ABC transporter substrate-binding protein [K10232]
- EAV92_22800: sugar ABC transporter permease [K10233]
- EAV92_22805: carbohydrate ABC transporter permease [K10234]
- EAV92_00045: extracellular solute-binding protein [K17318]
- EAV92_01230: DUF3502 domain-containing protein [K17318]
- EAV92_02450: extracellular solute-binding protein [K17318]
- EAV92_02485: extracellular solute-binding protein [K17318]
- EAV92_02490: extracellular solute-binding protein [K17318]
- EAV92_02685: DUF3502 domain-containing protein [K17318]
- EAV92_03565: extracellular solute-binding protein [K17318]
- EAV92_07070: extracellular solute-binding protein [K17318]
- EAV92_11055: DUF3502 domain-containing protein [K17318]
- EAV92_13750: extracellular solute-binding protein [K17318]
- EAV92_14735: extracellular solute-binding protein [K17318]
- EAV92_16010: ABC transporter substrate-binding protein [K17318]
- EAV92_16110: extracellular solute-binding protein [K17318]
- EAV92_21135: extracellular solute-binding protein [K17318]
- EAV92_21325: extracellular solute-binding protein [K17318]
- EAV92_21455: extracellular solute-binding protein [K17318]
- EAV92_21750: extracellular solute-binding protein [K17318]
- EAV92_22690: extracellular solute-binding protein [K17318]
- EAV92_22850: extracellular solute-binding protein [K17318]
- EAV92_23305: extracellular solute-binding protein [K17318]
- EAV92_23455: extracellular solute-binding protein [K17318]
- EAV92_23470: extracellular solute-binding protein [K17318]
- EAV92_23630: extracellular solute-binding protein [K17318]
- EAV92_23850: extracellular solute-binding protein [K17318]
- EAV92_24240: DUF3502 domain-containing protein [K17318]
- EAV92_00030: sugar ABC transporter permease [K17319]
- EAV92_01220: sugar ABC transporter permease [K17319]
- EAV92_02455: sugar ABC transporter permease [K17319]
- EAV92_02495: sugar ABC transporter permease [K17319]
- EAV92_02675: sugar ABC transporter permease [K17319]
- EAV92_03555: sugar ABC transporter permease [K17319]
- EAV92_07075: sugar ABC transporter permease [K17319]
- EAV92_11065: sugar ABC transporter permease [K17319]
- EAV92_13760: sugar ABC transporter permease [K17319]
- EAV92_14730: sugar ABC transporter permease [K17319]
- EAV92_16005: sugar ABC transporter permease [K17319]
- EAV92_21125: sugar ABC transporter permease [K17319]
- EAV92_21315: sugar ABC transporter permease [K17319]
- EAV92_21460: sugar ABC transporter permease [K17319]
- EAV92_21740: sugar ABC transporter permease [K17319]
- EAV92_22695: sugar ABC transporter permease [K17319]
- EAV92_22855: sugar ABC transporter permease [K17319]
- EAV92_23295: sugar ABC transporter permease [K17319]
- EAV92_23460: sugar ABC transporter permease [K17319]
- EAV92_23635: sugar ABC transporter permease [K17319]
- EAV92_23855: sugar ABC transporter permease [K17319]
- EAV92_24230: sugar ABC transporter permease [K17319]
- EAV92_00025: carbohydrate ABC transporter permease [K17320]
- EAV92_01225: carbohydrate ABC transporter permease [K17320]
- EAV92_02460: carbohydrate ABC transporter permease [K17320]
- EAV92_02500: carbohydrate ABC transporter permease [K17320]
- EAV92_02680: carbohydrate ABC transporter permease [K17320]
- EAV92_03560: carbohydrate ABC transporter permease [K17320]
- EAV92_07080: carbohydrate ABC transporter permease [K17320]
- EAV92_11060: carbohydrate ABC transporter permease [K17320]
- EAV92_13755: carbohydrate ABC transporter permease [K17320]
- EAV92_14725: carbohydrate ABC transporter permease [K17320]
- EAV92_16000: carbohydrate ABC transporter permease [K17320]
- EAV92_21130: carbohydrate ABC transporter permease [K17320]
- EAV92_21320: carbohydrate ABC transporter permease [K17320]
- EAV92_21465: carbohydrate ABC transporter permease [K17320]
- EAV92_21745: carbohydrate ABC transporter permease [K17320]
- EAV92_22700: carbohydrate ABC transporter permease [K17320]
- EAV92_22860: carbohydrate ABC transporter permease [K17320]
- EAV92_23300: carbohydrate ABC transporter permease [K17320]
- EAV92_23465: carbohydrate ABC transporter permease [K17320]
- EAV92_23640: carbohydrate ABC transporter permease [K17320]
- EAV92_23860: carbohydrate ABC transporter permease [K17320]
- EAV92_24235: carbohydrate ABC transporter permease [K17320]
- EAV92_12390: extracellular solute-binding protein [K10200]
- EAV92_12395: sugar ABC transporter permease [K10201]
- EAV92_12400: carbohydrate ABC transporter permease [K10202]
- EAV92_06160: extracellular solute-binding protein [K10240]
- EAV92_12520: extracellular solute-binding protein [K10240]
- EAV92_06150: sugar ABC transporter permease [K10241]
- EAV92_12515: sugar ABC transporter permease [K10241]
- EAV92_06155: carbohydrate ABC transporter permease [K10242]
- EAV92_12510: carbohydrate ABC transporter permease [K10242]
- EAV92_10315: sugar ABC transporter substrate-binding protein [K17244]
- EAV92_10310: sugar ABC transporter permease [K17245]
- EAV92_10305: carbohydrate ABC transporter permease [K17246]
- EAV92_15730: sugar ABC transporter substrate-binding protein [K17234]
- EAV92_15725: sugar ABC transporter permease [K17235]
- EAV92_15720: carbohydrate ABC transporter permease [K17236]
- EAV92_00535: sugar ABC transporter substrate-binding protein [K10546]
- EAV92_02805: sugar ABC transporter substrate-binding protein [K10546]
- EAV92_00545: sugar ABC transporter permease [K10547]
- EAV92_02815: sugar ABC transporter permease [K10547]
- EAV92_00540: sugar ABC transporter ATP-binding protein [K10548; EC 7.5.2.-]
- EAV92_02810: sugar ABC transporter ATP-binding protein [K10548; EC 7.5.2.-]
- EAV92_11560: BMP family ABC transporter substrate-binding protein [K07335]
- EAV92_12820: BMP family ABC transporter substrate-binding protein [K07335]
- EAV92_11550: ABC transporter permease [K23535]
- EAV92_12810: ABC transporter permease [K23535]
- EAV92_11545: ABC transporter permease [K23536]
- EAV92_12805: ABC transporter permease [K23536]
- EAV92_11555: ABC transporter ATP-binding protein [K23537]
- EAV92_12815: ABC transporter ATP-binding protein [K23537]
- EAV92_21060: carbohydrate ABC transporter substrate-binding protein [K17315]
- EAV92_21055: sugar ABC transporter permease [K17316]
- EAV92_21050: carbohydrate ABC transporter permease [K17317]
- EAV92_00515: sugar ABC transporter substrate-binding protein [K10439]
- EAV92_02710: sugar ABC transporter substrate-binding protein [K10439]
- EAV92_02790: sugar ABC transporter substrate-binding protein [K10439]
- EAV92_02870: LacI family DNA-binding transcriptional regulator [K10439]
- EAV92_02875: LacI family DNA-binding transcriptional regulator [K10439]
- EAV92_02885: sugar ABC transporter substrate-binding protein [K10439]
- EAV92_12380: hypothetical protein [K10439]
- EAV92_15550: BMP family ABC transporter substrate-binding protein [K10439]
- EAV92_15565: LacI family transcriptional regulator [K10439]
- EAV92_21785: sugar ABC transporter substrate-binding protein [K10439]
- EAV92_23335: ribose ABC transporter ATP-binding protein [K10439]
- EAV92_02900: ABC transporter permease [K10440]
- EAV92_15555: ABC transporter permease [K10440]
- EAV92_21795: ABC transporter permease [K10440]
- rbsC (EAV92_21805): ribose ABC transporter permease [K10440]
- EAV92_23345: ABC transporter permease [K10440]
- EAV92_02895: sugar ABC transporter ATP-binding protein [K10441; EC 7.5.2.7]
- EAV92_15560: sugar ABC transporter ATP-binding protein [K10441; EC 7.5.2.7]
- EAV92_21800: sugar ABC transporter ATP-binding protein [K10441; EC 7.5.2.7]
- EAV92_23340: sugar ABC transporter ATP-binding protein [K10441; EC 7.5.2.7]
- EAV92_02725: ABC transporter substrate-binding protein [K23508]
- EAV92_02750: ABC transporter substrate-binding protein [K23508]
- EAV92_14530: LacI family transcriptional regulator [K23508]
- EAV92_14545: ABC transporter substrate-binding protein [K23508]
- EAV92_02735: ABC transporter permease [K23509]
- yjfF (EAV92_02740): sugar ABC transporter permease YjfF [K23509]
- yjfF (EAV92_14550): sugar ABC transporter permease YjfF [K23509]
- EAV92_14555: ABC transporter permease [K23509]
- EAV92_02730: sugar ABC transporter ATP-binding protein [K10820; EC 7.5.2.9]
- EAV92_14560: sugar ABC transporter ATP-binding protein [K10820; EC 7.5.2.9]
- xylF (EAV92_00530): D-xylose ABC transporter substrate-binding protein [K10543]
- rhaS (EAV92_06065): rhamnose ABC transporter substrate-binding protein [K10559]
- EAV92_06055: ABC transporter permease [K10560]
- EAV92_06060: ABC transporter permease [K10561]
- EAV92_06050: sugar ABC transporter ATP-binding protein [K10562; EC 7.5.2.-]
- EAV92_02180: phosphate ABC transporter substrate-binding protein [K02040]
- pstS (EAV92_02205): phosphate ABC transporter substrate-binding protein PstS family protein [K02040]
- pstC (EAV92_02185): phosphate ABC transporter permease subunit PstC [K02037]
- pstC (EAV92_02210): phosphate ABC transporter permease subunit PstC [K02037]
- pstA (EAV92_02190): phosphate ABC transporter permease PstA [K02038]
- pstA (EAV92_02215): phosphate ABC transporter permease PstA [K02038]
- pstB (EAV92_02195): phosphate ABC transporter ATP-binding protein [K02036; EC 7.3.2.1]
- EAV92_02220: phosphate ABC transporter ATP-binding protein [K02036; EC 7.3.2.1]
- EAV92_08230: ATP-binding cassette domain-containing protein [K02041; EC 7.3.2.2]
- EAV92_20070: basic amino acid ABC transporter substrate-binding protein [K10036]
- EAV92_20075: amino acid ABC transporter permease [K10037]
- EAV92_20080: amino acid ABC transporter ATP-binding protein [K10038; EC 7.4.2.1]
- EAV92_19825: amino acid ABC transporter substrate-binding protein [K02424]
- EAV92_19830: amino acid ABC transporter permease [K10009]
- EAV92_13225: amino acid ABC transporter substrate-binding protein [K16957]
- EAV92_13220: amino acid ABC transporter permease [K16958]
- EAV92_13215: amino acid ABC transporter permease [K16959]
- EAV92_13210: amino acid ABC transporter ATP-binding protein [K16960; EC 7.4.2.1]
- EAV92_23105: MetQ/NlpA family ABC transporter substrate-binding protein [K02073]
- EAV92_23095: ABC transporter permease [K02072]
- EAV92_23100: methionine ABC transporter ATP-binding protein [K02071]
- EAV92_22265: peptide ABC transporter substrate-binding protein [K15580]
- EAV92_22270: ABC transporter permease [K15581]
- EAV92_22275: ABC transporter permease [K15582]
- EAV92_22280: ABC transporter ATP-binding protein [K15583]
- EAV92_22285: ATP-binding cassette domain-containing protein [K10823]
- EAV92_09925: ABC transporter substrate-binding protein [K09815]
- EAV92_09915: metal ABC transporter permease [K09816]
- EAV92_09920: ABC transporter ATP-binding protein [K09817; EC 7.2.2.20]
- EAV92_05450: biotin transporter BioY [K03523]
- EAV92_18855: energy-coupling factor transporter transmembrane protein EcfT [K16785]
- EAV92_20145: energy-coupling factor transporter transmembrane protein EcfT [K16785]
- EAV92_05455: ATP-binding cassette domain-containing protein [K16786; EC 7.-.-.-]
- EAV92_18845: ATP-binding cassette domain-containing protein [K16786; EC 7.-.-.-]
- EAV92_18850: ATP-binding cassette domain-containing protein [K16787; EC 7.-.-.-]
- EAV92_17330: ABC transporter permease [K09690]
- EAV92_17325: ABC transporter ATP-binding protein [K09691; EC 7.5.2.14]
- EAV92_00015: hypothetical protein [K19310]
- EAV92_00010: ABC transporter ATP-binding protein [K19309]
- EAV92_17025: ABC transporter permease [K09811]
- ftsE (EAV92_17030): cell division ATP-binding protein FtsE [K09812]
- EAV92_02835: ABC transporter ATP-binding protein [K18889]
- EAV92_08780: ABC transporter ATP-binding protein [K18889]
- EAV92_19290: ATP-binding cassette domain-containing protein [K18889]
- EAV92_02830: ABC transporter ATP-binding protein [K18890]
- EAV92_08775: ABC transporter ATP-binding protein [K18890]
- EAV92_19285: ABC transporter ATP-binding protein [K18890]
- EAV92_21700: ATP-binding cassette domain-containing protein [K11004]
- EAV92_08045: ABC transporter ATP-binding protein [K18104; EC 7.6.2.2]
- EAV92_10165: ABC transporter ATP-binding protein [K18887]
- EAV92_18060: ABC transporter ATP-binding protein [K18887]
- EAV92_10160: ABC transporter ATP-binding protein [K18888]
- EAV92_18055: ABC transporter ATP-binding protein [K18888]
- EAV92_06945: ABC transporter ATP-binding protein [K19349]
- lsa (EAV92_11100): Lsa family ABC-F type ribosomal protection protein [K19350]

Name of this pathway: ABC transporters - Cohnella candida
KEGG pathway coh02010
Class: Environmental Information Processing > Membrane transport

The ATP-binding cassette (ABC) transporters form one of the largest known protein families, and are widespread in bacteria, archaea, and eukaryotes. They couple ATP hydrolysis to active transport of a wide variety of substrates such as ions, sugars, lipids, sterols, peptides, proteins, and drugs. The structure of a prokaryotic ABC transporter usually consists of three components; typically two integral membrane proteins each having six transmembrane segments, two peripheral proteins that bind and hydrolyze ATP, and a periplasmic (or lipoprotein) substrate-binding protein. Many of the genes for the three components form operons as in fact observed in many bacterial and archaeal genomes. On the other hand, in a typical eukaryotic ABC transporter, the membrane spanning protein and the ATP-binding protein are fused, forming a multi-domain protein with the membrane-spanning domain (MSD) and the nucleotide-binding domain (NBD).
